Prupe.2G058500 targets
Prunus persica, PlantRegMap

Method: promoter motif matches that lie in conserved elements or pass the FunTFBS conservation filter

Targets with a functional binding site (FunTFBS) (7):
Prupe.8G158000, Prupe.6G307800, Prupe.8G074200, Prupe.1G456400, Prupe.7G178700, Prupe.1G051200, Prupe.2G035700

Targets with a motif in a conserved element (30):
Prupe.4G243000, Prupe.I005500, Prupe.3G268000, Prupe.6G180700, Prupe.2G322300, Prupe.6G148900, Prupe.4G216100, Prupe.2G160900, Prupe.3G038300, Prupe.4G019200, Prupe.5G099500, Prupe.1G180700, Prupe.3G133400, Prupe.3G314300, Prupe.3G091000, Prupe.7G262700, Prupe.1G040600, Prupe.1G439800, Prupe.4G187600, Prupe.3G120200, Prupe.3G216200, Prupe.2G286300, Prupe.4G213100, Prupe.4G187500, Prupe.4G137200,
Prupe.2G325600, Prupe.4G021400, Prupe.7G058500, Prupe.6G343700, Prupe.2G161200
